A KEGG organism pathway
Organism: Pseudomonas trivialis (Prokaryotes > Bacteria > other Gammaproteobacteria > Pseudomonas)
The steps and any description are KEGG's general ones. This genome's genes are matched to them by orthology.

Interactions and regulation (reference wiring, genes placed by orthology)
* Key: -> activation, -| inhibition, => induced expression, =| repressed expression, --- binding, -+- dissociation, ..> indirect effect, -/- lost interaction, ... state change.
* Orthophosphate is linked to AA957_14945 [phoR] (relation type not given)
* AA957_14945 [phoR] -> AA957_14950 [phoB] (phosphorylation)
* Nitrate/Nitrite is linked to AA957_26685 [narX] (relation type not given)
* AA957_26685 [narX] -> AA957_26680 [narL] (phosphorylation)
* AA957_26680 [narL] => narZ; narH; AA957_26710 [narJ]; AA957_26715 [narI]
* Magnesium cation is linked to AA957_21260 [phoQ] (relation type not given)
* AA957_21260 [phoQ] -> AA957_21255 [phoP] (phosphorylation)
* AA957_21255 [phoP] => AA957_28545 [pagC]; AA957_21715 [pagO]
* Polymyxin B is linked to AA957_21260 [phoQ] (relation type not given)
* Potassium cation is linked to AA957_13140 [envZ] (relation type not given)
* AA957_13140 [envZ] -> AA957_13145 [ompR] (phosphorylation)
* AA957_21240 [rstB] -> AA957_21235 [rstA] (phosphorylation)
* AA957_16835 [creC] -> AA957_16830 [creB] (phosphorylation)
* AA957_20435 [cpxR] => AA957_06795 [degP]
* D-Glucose is linked to AA957_24745 [rcsC]/AA957_24755 [rcsC] (relation type not given)
* AA957_06025 [sdiA] -> AA957_03645 [uvrY]/AA957_04175 [uvrY]
* AA957_21100 [csrA]/AA957_23180 [csrA]/AA957_24150 [csrA] => AA957_25955 [barA]
* AA957_25955 [barA] -> AA957_03645 [uvrY]/AA957_04175 [uvrY] (phosphorylation)
* Copper is linked to AA957_06240 [cusS]/AA957_09210 [cusS]/AA957_24115 [cusS] (relation type not given)
* AA957_06240 [cusS]/AA957_09210 [cusS]/AA957_24115 [cusS] -> AA957_06235 [cusR] group (AA957_06235 [cusR], AA957_13395 [cusR], AA957_09205 [cusR], AA957_24120 [cusR]) (phosphorylation)
* AA957_28705 [baeS] -> AA957_28700 [baeR] (phosphorylation)
* AA957_28700 [baeR] =| AA957_01510 [mdtA]; AA957_01505 [mdtB]; AA957_01500 [mdtC]
* AA957_03720 [evgS]/AA957_05435 [evgS] -> AA957_05430 [evgA] group (AA957_05430 [evgA], AA957_03725 [evgA], AA957_08235 [evgA], AA957_28550 [evgA]) (phosphorylation)
* L-Noradrenaline/L-Adrenaline -> AA957_22925 [qseC]
* AA957_22925 [qseC] -> AA957_22920 [qseB] (phosphorylation)
* AA957_22920 [qseB] => AA957_22575 [fliC]; fliA; motC/AA957_11530 [motA]
* Potassium cation -> AA957_05735 [kdpD]
* AA957_05735 [kdpD] -> AA957_05730 [kdpE] (phosphorylation)
* AA957_05730 [kdpE] => AA957_05750 [kdpA]; AA957_05745 [kdpB]; AA957_05740 [kdpC]; AA957_05755 [kdpF]
* AA957_06840 [tctE] -> AA957_06845 [tctD] (phosphorylation)
* AA957_06845 [tctD] => AA957_06860 [tctA]; AA957_06855 [tctB]; AA957_06850 [tctC]
* AA957_00125 [vicR] => AA957_03125 [sacB]
* AA957_10895 [pprA] -> AA957_10880 [pprB] (phosphorylation)
* AA957_10880 [pprB] => AA957_29085 [fimD]/AA957_24725 [fimD]; AA957_10835 [flp]; AA957_10840 [cpaB] group (AA957_10840 [cpaB], AA957_10845 [cpaC], AA957_10850 [cpaE], AA957_10855 [cpaF], AA957_10860 [tadB], AA957_10865 [tadC], AA957_10870 [tadD], AA957_10900 [tadG])
* Nitrogen is linked to AA957_12370 [glnL] (relation type not given)
* AA957_12370 [glnL] -> glnG (phosphorylation)
* glnG => glnA group (glnA, AA957_03800 [glnA], AA957_06550 [glnA], AA957_15835 [glnA], AA957_15830 [glnA])
* Succinate/(S)-Malate/L-Aspartate is linked to AA957_13020 [dctB]/AA957_20095 [dctB] (relation type not given)
* AA957_13020 [dctB]/AA957_20095 [dctB] -> AA957_13025 [dctD]/AA957_20090 [dctD] (phosphorylation)
* AA957_13025 [dctD]/AA957_20090 [dctD] => AA957_27590 [dctA]/AA957_21270 [dctA]
* AA957_14000 [kinB] -> AA957_13995 [algB] (phosphorylation)
* AA957_13995 [algB] => AA957_09045 [algD]
* AA957_09570 [rpoN] => AA957_10025 [pilA]
* L-Noradrenaline/L-Adrenaline is linked to AA957_22925 [qseC] (relation type not given)
* the complex of AA957_16315 [pilJ] + AA957_16320 [chpA] + AA957_16310 [pilI] -> AA957_16300 [pilG]; AA957_16305 [pilH] (phosphorylation)
* the complex of AA957_22750 [cheA] + AA957_22080 [aer] group (AA957_22080 [aer], AA957_28065 [aer], AA957_15335 [mcp], AA957_00135 [mcp], AA957_00525 [mcp], AA957_01080 [mcp], AA957_01710 [mcp], AA957_02210 [mcp], AA957_03355 [mcp], AA957_03030 [mcp], AA957_04240 [mcp], AA957_04945 [mcp], AA957_05050 [mcp], AA957_04250 [mcp], AA957_06910 [mcp], AA957_06695 [mcp], AA957_11840 [mcp], AA957_12180 [mcp], AA957_09415 [mcp], AA957_12185 [mcp], AA957_11225 [mcp], AA957_11230 [mcp], AA957_09985 [mcp], AA957_10550 [mcp], AA957_13825 [mcp], AA957_27890 [mcp], AA957_28175 [mcp], AA957_28290 [mcp], AA957_29360 [mcp], AA957_19120 [mcp], AA957_20010 [mcp], AA957_20175 [mcp], AA957_20730 [mcp], AA957_20850 [mcp], AA957_20900 [mcp], AA957_22100 [mcp]) + AA957_22775 [cheW]/AA957_22780 [cheW] -> AA957_22740 [cheY]; AA957_29210 [cheB]/AA957_22755 [cheB]; AA957_09170 [cheV]/AA957_21195 [cheV]/AA957_22815 [cheV] (phosphorylation)
* AA957_29210 [cheB]/AA957_22755 [cheB] -| AA957_22080 [aer] group (demethylation)
* AA957_29205 [cheR]/AA957_21200 [cheR] -> AA957_22080 [aer] group (methylation)
* Colistin (INN)/Polymyxin B (INN) is linked to AA957_27695 [parS] (relation type not given)
* AA957_27695 [parS] -> AA957_27690 [parR] (phosphorylation)
* AA957_27690 [parR] =| AA957_20230 [oprD]
* the complex of AA957_08010 [wspA] + AA957_08005 [wspB]/AA957_07995 [wspD] + AA957_07990 [wspE] -> AA957_07980 [wspR]; AA957_07985 [wspF] (phosphorylation)
* AA957_07985 [wspF] -| AA957_08010 [wspA] (demethylation)
* AA957_07980 [wspR] is linked to 3',5'-Cyclic diGMP (relation type not given)
* Fe-enterobactin is linked to AA957_25965 [pfeS] (relation type not given)
* AA957_25965 [pfeS] -> AA957_25960 [pfeR] (phosphorylation)
* AA957_08000 [wspC] -> AA957_08010 [wspA] (methylation)
* AA957_15440 [algR] => AA957_09045 [algD]
* AA957_22600 [flrA] => AA957_22605 [flrB]
* AA957_22605 [flrB] -> AA957_22610 [flrC] (phosphorylation)
* AA957_09570 [rpoN] => AA957_22605 [flrB]
* AA957_09570 [rpoN] => AA957_08340 [aauS]
* AA957_08340 [aauS] -> AA957_08345 [aauR] (phosphorylation)
* AA957_08345 [aauR] => AA957_24170 [aspQ]; AA957_08335 [gltL]; AA957_08330 [gltK]; AA957_08325 [gltJ]; AA957_08320 [gltI]
* L-Glutamate is linked to AA957_08340 [aauS] (relation type not given)
* AA957_09815 [regB] -> AA957_09810 [regA] (phosphorylation)
* AA957_09810 [regA] => AA957_19395 [CYC]/AA957_06560 [CYC]; AA957_09755 [UQCRFS1]; AA957_09750 [CYTB]; AA957_09745 [CYC1]; AA957_29170 [ccoN]/AA957_22040 [ccoN]/AA957_22070 [ccoN]; AA957_22035 [ccoO]/AA957_22065 [ccoO]; AA957_22030 [ccoQ]/AA957_22060 [ccoQ]; AA957_22025 [ccoP]/AA957_22055 [ccoP]; AA957_18385 [cydA]; AA957_18390 [cydB]
* AA957_05450 [sagS] -> AA957_22655 [hptB] (phosphorylation)
* AA957_22655 [hptB] -> AA957_22650 [hsbR] (phosphorylation)
* AA957_22650 [hsbR] -| AA957_22645 [hsbA] (phosphorylation)
* AA957_22645 [hsbA] -| AA957_21185 [flgM]
* AA957_21185 [flgM] -| fliA
* AA957_05035 [two-component system, sensor histidine kinase] -> AA957_22655 [hptB] (phosphorylation)
* AA957_04190 [two-component system, sensor histidine kinase] -> AA957_22655 [hptB] (phosphorylation)

Genes
* AA957_14945: histidine kinase [K07636; EC 2.7.13.3]
* AA957_14950: transcriptional regulator PhoB [K07657]
* AA957_09950: alkaline phosphatase [K01113; EC 3.1.3.1]
* AA957_14895: phosphate-binding protein [K02040]
* AA957_28740: phosphate ABC transporter substrate-binding protein [K02040]
* AA957_25390: membrane protein [K02040]
* AA957_21260: histidine kinase [K07637; EC 2.7.13.3]
* AA957_21255: transcriptional regulator [K07660]
* AA957_28545: virulence protein [K07804]
* AA957_21715: multidrug transporter [K07790]
* AA957_13140: ATPase [K07638; EC 2.7.13.3]
* AA957_13145: chemotaxis protein CheY [K07659]
* AA957_20435: chemotaxis protein CheY [K07662]
* AA957_21240: histidine kinase [K07639; EC 2.7.13.3]
* AA957_21235: chemotaxis protein CheY [K07661]
* AA957_06795: serine peptidase [K04771; EC 3.4.21.107]
* AA957_16835: histidine kinase [K07641; EC 2.7.13.3]
* AA957_16830: transcriptional regulator [K07663]
* AA957_28705: histidine kinase [K07642; EC 2.7.13.3]
* AA957_28700: transcriptional regulator [K07664]
* AA957_01510: secretion protein HlyD [K07799]
* AA957_01505: multidrug transporter [K07788]
* AA957_01500: acriflavine resistance protein B [K07789]
* AA957_06240: ATPase [K07644; EC 2.7.13.3]
* AA957_09210: histidine kinase [K07644; EC 2.7.13.3]
* AA957_24115: histidine kinase [K07644; EC 2.7.13.3]
* AA957_06235: transcriptional regulator [K07665]
* AA957_13395: transcriptional regulator [K07665]
* AA957_09205: transcriptional regulator [K07665]
* AA957_24120: transcriptional regulator [K07665]
* AA957_22925: histidine kinase [K07645; EC 2.7.13.3]
* AA957_22920: transcriptional regulator [K07666]
* AA957_22575: branched-chain alpha-keto acid dehydrogenase subunit E2 [K02406]
* fliA (AA957_22735): flagellar biosynthesis sigma factor [K02405]
* AA957_11530: flagellar motor protein MotA [K02556]
* motC (AA957_22760): flagellar motor protein [K02556]
* AA957_05735: histidine kinase [K07646; EC 2.7.13.3]
* AA957_05730: transcriptional regulator [K07667]
* AA957_05750: ATPase [K01546]
* AA957_05745: potassium-transporting ATPase subunit B [K01547; EC 7.2.2.6]
* AA957_05740: ATPase [K01548]
* AA957_05755: potassium ABC transporter ATPase [K01545]
* AA957_06840: histidine kinase [K07649; EC 2.7.13.3]
* AA957_06845: transcriptional regulator [K07774]
* AA957_06860: tripartite tricarboxylate transporter TctA [K07793]
* AA957_06855: membrane protein [K07794]
* AA957_06850: tricarboxylic transport membrane protein [K07795]
* AA957_14110: cytochrome B561 [K02259; EC 1.17.99.9]
* AA957_00125: histidine kinase [K07668]
* AA957_03125: sucrase [K00692; EC 2.4.1.10]
* AA957_14430: chromosomal replication initiation protein [K02313]
* AA957_19890: membrane protein [K14205; EC 2.3.2.3]
* AA957_27695: ATPase [K18072; EC 2.7.13.3]
* AA957_27690: transcriptional regulator [K18073]
* AA957_20230: porin [K18093; EC 3.4.21.-]
* AA957_25965: histidine kinase [K19609; EC 2.7.13.3]
* AA957_25960: transcriptional regulator [K19610]
* AA957_00615: host specificity protein [K01644; EC 4.1.3.34]
* AA957_15440: chemotaxis protein CheY [K08083]
* AA957_09045: GDP-mannose dehydrogenase [K00066; EC 1.1.1.132]
* AA957_26685: histidine kinase [K07673; EC 2.7.13.3]
* AA957_26680: hypothetical protein [K07684]
* narZ (AA957_26700): nitrate reductase [K00370; EC 1.7.5.1, 1.7.99.-]
* narH (AA957_26705): nitrate reductase [K00371; EC 1.7.5.1, 1.7.99.-]
* AA957_26715: nitrate reductase [K00374; EC 1.7.5.1, 1.7.99.-]
* AA957_26710: nitrate reductase [K00373]
* AA957_24745: chemotaxis protein CheY [K07677; EC 2.7.13.3]
* AA957_24755: histidine kinase [K07677; EC 2.7.13.3]
* AA957_08900: response regulator receiver protein [K07687]
* AA957_24740: LuxR family transcriptional regulator [K07687]
* AA957_25955: chemotaxis protein CheY [K07678; EC 2.7.13.3]
* AA957_03645: chemotaxis protein CheY [K07689]
* AA957_04175: LuxR family transcriptional regulator [K07689]
* AA957_06025: LuxR family transcriptional regulator [K07782]
* AA957_21100: carbon storage regulator [K03563]
* AA957_23180: carbon storage regulator [K03563]
* AA957_24150: carbon storage regulator CsrA [K03563]
* AA957_03720: histidine kinase [K07679; EC 2.7.13.3]
* AA957_05435: histidine kinase [K07679; EC 2.7.13.3]
* AA957_05430: LuxR family transcriptional regulator [K07690]
* AA957_03725: LuxR family transcriptional regulator [K07690]
* AA957_08235: LuxR family transcriptional regulator [K07690]
* AA957_28550: LuxR family transcriptional regulator [K07690]
* ampC (AA957_27710): beta-lactamase/D-alanine carboxypeptidase [K01467; EC 3.5.2.6]
* AA957_10895: histidine kinase [K27076; EC 2.7.13.3]
* AA957_10880: LuxR family transcriptional regulator [K27077]
* AA957_29085: fimbrial assembly protein [K07347]
* AA957_24725: fimbrial protein [K07347]
* AA957_10835: pilus assembly protein [K02651]
* AA957_10840: pilus assembly protein CpaB [K02279]
* AA957_10845: secretin [K02280]
* AA957_10850: pilus assembly protein [K02282]
* AA957_10855: ATPase [K02283; EC 7.4.2.8]
* AA957_10860: type II secretion system protein F [K12510]
* AA957_10865: type II secretion system protein F [K12511]
* AA957_10870: hypothetical protein [K27079]
* AA957_10900: membrane protein [K27080]
* glnD (AA957_07765): protein-PII uridylyltransferase [K00990; EC 2.7.7.59]
* AA957_12370: histidine kinase [K07708; EC 2.7.13.3]
* glnG (AA957_12375): nitrogen regulation protein NR(I) [K07712]
* AA957_03800: glutamine synthetase [K01915; EC 6.3.1.2]
* AA957_06550: glutamine synthetase [K01915; EC 6.3.1.2]
* glnA (AA957_12360): glutamine synthetase [K01915; EC 6.3.1.2]
* AA957_15835: glutamine synthetase [K01915; EC 6.3.1.2]
* AA957_15830: gamma-glutamylputrescine synthetase [K01915; EC 6.3.1.2]
* AA957_18780: Fis family transcriptional regulator [K07713]
* AA957_10580: Short chain fatty acid transporter [K02106]
* AA957_00715: acetyl-CoA acetyltransferase [K00626; EC 2.3.1.9]
* AA957_03860: acetyl-CoA acetyltransferase [K00626; EC 2.3.1.9]
* AA957_10805: acetyl-CoA acetyltransferase [K00626; EC 2.3.1.9]
* AA957_29250: acetyl-CoA acetyltransferase [K00626; EC 2.3.1.9]
* AA957_27480: acetyl-CoA acetyltransferase [K00626; EC 2.3.1.9]
* AA957_21545: acetyl-CoA acetyltransferase [K00626; EC 2.3.1.9]
* AA957_13020: ATPase [K10125; EC 2.7.13.3]
* AA957_20095: cytochrome C biogenesis protein CcmE [K10125; EC 2.7.13.3]
* AA957_13025: Fis family transcriptional regulator [K10126]
* AA957_20090: C4-dicarboxylate ABC transporter [K10126]
* AA957_27590: C4-dicarboxylate ABC transporter [K11103]
* AA957_21270: C4-dicarboxylate transporter [K11103]
* AA957_09570: RNA polymerase factor sigma-54 [K03092]
* AA957_10025: fimbrial protein [K02650]
* AA957_14000: histidine kinase [K11383; EC 2.7.13.3]
* AA957_13995: chemotaxis protein CheY [K11384]
* AA957_29205: chemotaxis protein CheR [K00575; EC 2.1.1.80]
* AA957_21200: chemotaxis protein [K00575; EC 2.1.1.80]
* AA957_15335: chemotaxis protein [K03406]
* AA957_00135: chemotaxis protein [K03406]
* AA957_00525: chemotaxis protein [K03406]
* AA957_01080: chemotaxis protein [K03406]
* AA957_01710: chemotaxis protein [K03406]
* AA957_02210: chemotaxis protein [K03406]
* AA957_03355: chemotaxis protein [K03406]
* AA957_03030: chemotaxis protein [K03406]
* AA957_04240: chemotaxis protein [K03406]
* AA957_04945: chemotaxis protein [K03406]
* AA957_05050: chemotaxis protein [K03406]
* AA957_04250: chemotaxis protein [K03406]
* AA957_06910: chemotaxis protein [K03406]
* AA957_06695: chemotaxis protein [K03406]
* AA957_11840: chemotaxis protein [K03406]
* AA957_12180: chemotaxis protein [K03406]
* AA957_09415: chemotaxis protein [K03406]
* AA957_12185: chemotaxis protein [K03406]
* AA957_11225: chemotaxis protein [K03406]
* AA957_11230: chemotaxis protein [K03406]
* AA957_09985: chemotaxis protein [K03406]
* AA957_10550: chemotaxis protein [K03406]
* AA957_13825: chemotaxis protein [K03406]
* AA957_27890: chemotaxis protein [K03406]
* AA957_28175: chemotaxis protein [K03406]
* AA957_28290: chemotaxis protein [K03406]
* AA957_29360: histidine kinase [K03406]
* AA957_19120: chemotaxis protein [K03406]
* AA957_20010: chemotaxis protein [K03406]
* AA957_20175: chemotaxis protein [K03406]
* AA957_20730: pili assembly chaperone [K03406]
* AA957_20850: chemotaxis protein [K03406]
* AA957_20900: chemotaxis protein [K03406]
* AA957_22100: chemotaxis protein [K03406]
* AA957_22080: chemotaxis protein [K03776]
* AA957_28065: chemotaxis protein [K03776]
* AA957_22775: chemotaxis protein CheW [K03408]
* AA957_22780: chemotaxis protein CheW [K03408]
* AA957_22750: chemotaxis protein CheA [K03407; EC 2.7.13.3]
* AA957_22740: histidine kinase [K03413]
* AA957_29210: chemotaxis protein CheB [K03412; EC 3.1.1.61, 3.5.1.44]
* AA957_22755: chemotaxis protein CheY [K03412; EC 3.1.1.61, 3.5.1.44]
* AA957_09170: chemotaxis protein CheW [K03415]
* AA957_21195: chemotaxis protein CheW [K03415]
* AA957_22815: chemotaxis protein CheW [K03415]
* AA957_16315: chemotaxis protein [K02660]
* AA957_16310: protein PilI [K02659]
* AA957_16320: histidine kinase [K06596]
* AA957_16300: pilus assembly protein PilG [K02657]
* AA957_16305: chemotaxis protein CheY [K02658]
* AA957_16325: chemotaxis protein [K06598]
* AA957_08000: chemotaxis protein CheR [K13486]
* AA957_08010: chemotaxis protein [K13487]
* AA957_08005: chemotaxis protein CheW [K13488]
* AA957_07995: chemotaxis protein CheW [K13489]
* AA957_07990: chemotaxis protein CheA [K13490]
* AA957_07985: chemotaxis protein CheY [K13491; EC 3.1.1.61]
* AA957_07980: diguanylate cyclase [K11444; EC 2.7.7.65]
* AA957_19380: histidine kinase [K11354; EC 2.7.13.3]
* AA957_00200: response regulator receiver protein [K11443]
* AA957_29220: chemotaxis protein CheY [K13589]
* AA957_22600: ATPase AAA [K10941]
* AA957_22605: histidine kinase [K10942; EC 2.7.13.3]
* AA957_22610: Fis family transcriptional regulator [K10943]
* AA957_08340: histidine kinase [K17060; EC 2.7.13.3]
* AA957_08345: Fis family transcriptional regulator [K17061]
* AA957_08335: amino acid ABC transporter ATP-binding protein [K10004; EC 7.4.2.1]
* AA957_08330: amino acid ABC transporter permease [K10002]
* AA957_08325: amino acid ABC transporter permease [K10003]
* AA957_08320: ABC transporter [K10001]
* AA957_24170: glutaminase [K05597; EC 3.5.1.38]
* AA957_17240: cyclic AMP receptor protein [K10914]
* AA957_13410: Crp/Fnr family transcriptional regulator [K10914]
* AA957_06475: cyclic nucleotide-binding protein [K10914]
* AA957_26320: glutaminase [K01425; EC 3.5.1.2]
* AA957_09815: histidine kinase [K15011; EC 2.7.13.3]
* AA957_09810: chemotaxis protein CheY [K15012]
* AA957_09755: ubiquinol-cytochrome C reductase [K00411; EC 7.1.1.8]
* AA957_09750: cytochrome B [K00412]
* AA957_09745: cytochrome C [K00413]
* AA957_19395: cytochrome C [K08738]
* AA957_06560: calcium channel protein [K08738]
* AA957_29170: cbb3-type cytochrome c oxidase subunit I [K00404; EC 7.1.1.9]
* AA957_22040: cbb3-type cytochrome c oxidase subunit I [K00404; EC 7.1.1.9]
* AA957_22070: cbb3-type cytochrome c oxidase subunit I [K00404; EC 7.1.1.9]
* AA957_22035: cbb3-type cytochrome c oxidase subunit II [K00405]
* AA957_22065: cbb3-type cytochrome c oxidase subunit II [K00405]
* AA957_22030: cytochrome oxidase [K00407]
* AA957_22060: cytochrome C oxidase [K00407]
* AA957_22025: cytochrome Cbb3 [K00406]
* AA957_22055: cytochrome Cbb3 [K00406]
* AA957_18385: cytochrome D ubiquinol oxidase subunit I [K00425; EC 7.1.1.7]
* AA957_18390: ubiquinol oxidase subunit II [K00426; EC 7.1.1.7]
* AA957_11615: channel protein TolC [K12340]
* AA957_25560: membrane protein [K12340]
* AA957_26925: capsular biosynthesis protein [K01991]
* AA957_26005: protein tyrosine phosphatase [K25307; EC 3.1.3.48]
* AA957_26845: phosphotyrosine protein phosphatase [K25307; EC 3.1.3.48]
* AA957_26850: tyrosine protein kinase [K16692; EC 2.7.10.3]
* AA957_20710: RNA polymerase sigma factor [K23514]
* AA957_08780: RNA polymerase sigma factor [K23514]
* AA957_16870: RNA polymerase sigma factor [K23514]
* AA957_19440: RNA polymerase subunit sigma-24 [K23514]
* AA957_01155: RNA polymerase sigma factor [K23514]
* AA957_26130: RNA polymerase sigma factor [K23514]
* AA957_26395: RNA polymerase sigma factor [K23514]
* AA957_04445: RNA polymerase sigma factor [K23514]
* AA957_00650: RNA polymerase sigma factor [K23514]
* AA957_14460: RNA polymerase sigma factor [K23514]
* AA957_02760: iron dicitrate transport regulator FecR [K07165]
* AA957_00655: histidine kinase [K07165]
* AA957_01150: sugar ABC transporter substrate-binding protein [K07165]
* AA957_01770: peptide ABC transporter substrate-binding protein [K07165]
* AA957_07090: iron dicitrate transport regulator FecR [K07165]
* AA957_04360: peptide ABC transporter substrate-binding protein [K07165]
* AA957_04450: siderophore-interacting protein [K07165]
* AA957_14455: iron transporter [K07165]
* AA957_08755: sugar ABC transporter substrate-binding protein [K07165]
* AA957_08785: membrane protein [K07165]
* AA957_20030: glycerol-3-phosphate ABC transporter substrate-binding protein [K07165]
* AA957_16865: amino acid ABC transporter substrate-binding protein [K07165]
* AA957_18310: siderophore-interacting protein [K07165]
* AA957_19445: iron dicitrate transport regulator FecR [K07165]
* AA957_26135: iron dicitrate transport regulator FecR [K07165]
* AA957_26400: iron dicitrate transport regulator FecR [K07165]
* AA957_17785: transmembrane sensor protein [K07165]
* AA957_05450: histidine kinase [K20973; EC 2.7.13.3]
* AA957_05035: histidine kinase [K20974; EC 2.7.13.3]
* AA957_04190: histidine kinase [K20975; EC 2.7.13.3]
* AA957_22655: histidine kinase [K20976]
* AA957_22650: chemotaxis protein CheY [K20977]
* AA957_22645: anti-anti-sigma factor [K20978]
* AA957_21185: flagellar biosynthesis anti-sigma factor FlgM [K02398]

The pathway described above: Two-component system - Pseudomonas trivialis
KEGG pathway ptv02020
Class: Environmental Information Processing > Signal transduction
